UDP-alpha-D-xylose biosynthesis in Crateriforma conspicua

Class: Nucleotide-sugar biosynthesis. Proteins placed by automatic annotation (unreviewed entries).

Other members. Genes: Pan14r_02810 (A0A5C5Y0C6)
